Tryptophan metabolism - Klebsiella aerogenes KCTC 2190
KEGG pathway eae00380
Organism: Klebsiella aerogenes KCTC 2190 (Prokaryotes > Bacteria > Enterobacteria > Klebsiella)
Projected from a reference pathway through KEGG orthologs, so not all of it need apply to this organism.
Class: Metabolism > Amino acid metabolism

[Reactions]
  3-Hydroxyanthranilate => Cinnavalininate. 2 3-Hydroxyanthranilate + 4 Oxygen <=> Cinnavalininate + 2 Superoxide + 2 Hydrogen peroxide + 2 H+ (R02670, EC 1.11.1.21, 1.11.1.6). Catalysed by catalase: EAE_02545, katE (EAE_21525); catalase-peroxidase: EAE_19610.
  Indolepyruvate => Indole-3-acetaldehyde. Indolepyruvate <=> Indole-3-acetaldehyde + CO2 (R01974, EC 4.1.1.74). Catalysed by indolepyruvate decarboxylase: EAE_00275.
  (Indol-3-yl)acetamide => Indole-3-acetate. (Indol-3-yl)acetamide + H2O <=> Indole-3-acetate + Ammonia (R03096, EC 3.5.1.4). Catalysed by amidase: EAE_02310, EAE_10165.
  2-Oxoadipate => Glutaryl-CoA. 2-Oxoadipate + CoA + NAD+ <=> Glutaryl-CoA + CO2 + NADH + H+ (R01933, EC 1.2.1.-). Catalysed by dihydrolipoyl dehydrogenase: EAE_11390; 2-oxoglutarate dehydrogenase E2 component (dihydrolipoamide succinyltransferase): EAE_14175.
  Crotonoyl-CoA => (S)-3-Hydroxybutanoyl-CoA. (S)-3-Hydroxybutanoyl-CoA <=> Crotonoyl-CoA + H2O (R03026, EC 4.2.1.17). Catalysed by enoyl-CoA hydratase: EAE_20490; 3-hydroxyacyl-CoA dehydrogenase / enoyl-CoA hydratase / 3-hydroxybutyryl-CoA epimerase: fadJ (EAE_24665); 3-hydroxyacyl-CoA dehydrogenase / enoyl-CoA hydratase / 3-hydroxybutyryl-CoA epimerase / enoyl-CoA isomerase: fadB (EAE_08050).
  (S)-3-Hydroxybutanoyl-CoA => Acetoacetyl-CoA. (S)-3-Hydroxybutanoyl-CoA + NAD+ <=> Acetoacetyl-CoA + NADH + H+ (R01975, EC 1.1.1.35). Catalysed by 3-hydroxyacyl-CoA dehydrogenase / enoyl-CoA hydratase / 3-hydroxybutyryl-CoA epimerase: fadJ; 3-hydroxyacyl-CoA dehydrogenase / enoyl-CoA hydratase / 3-hydroxybutyryl-CoA epimerase / enoyl-CoA isomerase: fadB.
  Acetoacetyl-CoA => Acetyl-CoA. 2 Acetyl-CoA <=> CoA + Acetoacetyl-CoA (R00238, EC 2.3.1.9). Catalysed by acetyl-CoA C-acetyltransferase: EAE_02245, EAE_17525.
